Amino acids and related molecules in Tropicimonas isoalkanivorans DSM 19548
Subsystem of EMBL GEMs Tropicimonas isoalkanivorans DSM 19548, a genome-scale metabolic model of Tropicimonas isoalkanivorans DSM 19548. It holds 8 reactions and 6 genes.
The model file names no subsystems; reactions are grouped by the subsystem or pathway that their identifiers have in BiGG, VMH, KEGG or MetaCyc, so a group may be only a fragment of its pathway.

- L-Arginine + H2O => Urea + L Ornithine in the cytosol. Arginase (EC 3.5.3.1), encoded by WP_093359710.1.
- Carbamoyl phosphate + L Ornithine <=> L-Citrulline + H+ + Phosphate in the cytosol. Ornithine carbamoyltransferase (EC 2.1.3.3), encoded by WP_093360455.1.
- (R)-2,3-Dihydroxy-3-methylpentanoate => H2O + R 2 Oxo 3 methylpentanoate in the cytosol. Dihydroxy acid dehydratase  2 3 dihydroxy 3 methylpentanoate, encoded by WP_093360960.1.
- H2O + L-Isoleucine + Nicotinamide adenine dinucleotide <=> H+ + Nicotinamide adenine dinucleotide - reduced + Ammonium + R 2 Oxo 3 methylpentanoate in the cytosol. Isoleucine dehydrogenase (EC 1.4.1.20, 1.4.1.9), no gene assigned.
- L-Glutamate + 3-(Imidazol-4-yl)-2-oxopropyl phosphate => 2-Oxoglutarate + H+ + L-Histidinol phosphate in the cytosol. Histidinol phosphate transaminase (EC 2.6.1.9), encoded by WP_093359789.1 or WP_093360118.1.
- Coenzyme A + Nicotinamide adenine dinucleotide + S Methylmalonate semialdehyde => CO2 + Nicotinamide adenine dinucleotide - reduced + Propanoyl-CoA in the cytosol. Methylmalonate semialdehyde dehydrogenase  acylating, no gene assigned.
- Reduced thioredoxin + L Methionine S oxide => H2O + L-Methionine + Oxidized thioredoxin in the cytosol. L methionine S oxide reductase  trdrd (EC 1.8.4.13, 1.8.4.14), encoded by WP_093361534.1.
- Hydrogen peroxide + L-Methionine => H2O + L Methionine S oxide in the cytosol. L methionine S oxide reductase  H2O2, encoded by WP_093361534.1.